Organism: Amborella trichopoda
Source: MapMan bin assignment (PLAZA 5.0)

Genes assigned to this bin (2):
- ATR0626G191
- ATR1125G060

MapMan bin: Phytohormone action > cytokinin > biosynthesis > adenylate isopentenyltransferase
Identifier: 11.4.1.1
Parent bin: Phytohormone action > cytokinin > biosynthesis
